# Phytohormone action > abscisic acid > biosynthesis

Organism: Anthoceros agrestis
Source: MapMan bin assignment (PLAZA 5.0)

Phytohormone action > abscisic acid > biosynthesis > neoxanthin synthase (ABA4) (2):
AagrBONN_evm.TU.Sc2ySwM_362.1343, AagrBONN_evm.TU.Sc2ySwM_362.1317

Phytohormone action > abscisic acid > biosynthesis > neoxanthin biosynthesis cofactor (NXD1) (1):
- AagrBONN_evm.TU.Sc2ySwM_368.1764

Phytohormone action > abscisic acid > biosynthesis > neoxanthin cleavage protein (2):
- AagrBONN_evm.TU.Sc2ySwM_117.1612
- AagrBONN_evm.TU.Sc2ySwM_344.1384

Phytohormone action > abscisic acid > biosynthesis > xanthoxin oxidase molybdopterin sulfurase (ABA3) (1):
AagrBONN_evm.TU.Sc2ySwM_344.1621

Phytohormone action > abscisic acid > biosynthesis > abscisic aldehyde oxidase (2):
AagrBONN_evm.TU.Sc2ySwM_117.1590, AagrBONN_evm.TU.Sc2ySwM_344.207

Identifier: 11.1.1
Parent bin: Phytohormone action > abscisic acid
Child terms with annotated genes: Phytohormone action > abscisic acid > biosynthesis > neoxanthin synthase (ABA4) (2); Phytohormone action > abscisic acid > biosynthesis > neoxanthin biosynthesis cofactor (NXD1) (1); Phytohormone action > abscisic acid > biosynthesis > neoxanthin cleavage protein (2); Phytohormone action > abscisic acid > biosynthesis > xanthoxin oxidase molybdopterin sulfurase (ABA3) (1); Phytohormone action > abscisic acid > biosynthesis > abscisic aldehyde oxidase (2)
